Organism: Sinocyclocheilus grahami. Proteins placed by automatic annotation (unreviewed entries).

Member: cytochrome-c oxidase (EC 7.1.1.9). Genes: COX1 (C8AW34)
  4 Fe(II)-[cytochrome c] + O2 + 8 H(+)(in) = 4 Fe(III)-[cytochrome c] + 2 H2O + 4 H(+)(out) [RHEA:11436]
Other members. Genes: LOC107564019 (A0A672JXW9), LOC107583062 (A0A672K114), LOC107581055 (A0A672KB24), LOC107580333 (A0A672KCH7), LOC107583154 (A0A672KN58), LOC107598778 (A0A672KR87), LOC107557053 (A0A672LH19), LOC107598903 (A0A672LP64), LOC107554435 (A0A672MN94), ENSSGRG00000024877.1 (A0A672N7W9), LOC107560926 (A0A672NF63), ENSSGRG00000027848.1 (A0A672NPX4), LOC107572641 (A0A672P4S6), ENSSGRG00000031218.1 (A0A672P942), LOC107565335 (A0A672PEK8), LOC107581816 (A0A672PSQ1), LOC107560667 (A0A672Q2V3), LOC107576348 (A0A672RP12), ENSSGRG00000046717.1 (A0A672RWU1), LOC107590305 (A0A672S286), LOC107595344 (A0A672S5E4), LOC107550940 (A0A672TGW5)

Pathway: oxidative phosphorylation (energy metabolism) in Sinocyclocheilus grahami.
